Starch and sucrose metabolism in unclassified Parabacteroides (metagenomic species pangenome msp_0394)
Subsystem of Gut microbiome atlas model msp_0394, a genome-scale metabolic model of unclassified Parabacteroides (metagenomic species pangenome msp_0394). It holds 16 reactions.
The model file names no subsystems; reactions are grouped by the subsystem or pathway that their identifiers have in BiGG, VMH, KEGG or MetaCyc, so a group may be only a fragment of its pathway.

- H2O + CELB → 2 beta-D-Glucose in the cytosol. beta-D-Glucoside glucohydrolase (EC 3.2.1.21), no gene assigned.
- H2O + CELB → 2 D-Glucose in the cytosol. 1,4-beta-D-Glucan glucohydrolase (EC 3.2.1.74, 3.2.1.21), no gene assigned.
- Phosphate + H+ + Maltose ⇌ D-Glucose + beta-D-Glucose 1-phosphate in the cytosol. Maltose:orthophosphate 1-beta-D-glucosyltransferase (EC 2.4.1.8), no gene assigned.
- Maltose + Amylotriose ⇌ D-Glucose + Maltotetraose in the cytosol. Amylomaltase (maltotriose) (EC 2.4.1.25), no gene assigned.
- Maltose + Maltotetraose ⇌ D-Glucose + Maltopentaose in the cytosol. Amylomaltase (maltotetraose) (EC 2.4.1.25), no gene assigned.
- Maltose + Maltopentaose ⇌ D-Glucose + Maltohexaose in the cytosol. Amylomaltase (maltopentaose) (EC 2.4.1.25), no gene assigned.
- beta-D-Glucose 1-phosphate ⇌ beta-D-Glucose 6-phosphate in the cytosol. beta-D-Glucose 1-phosphate 1,6-phosphomutase (EC 5.4.2.6), no gene assigned.
- UDPglucuronate ⇌ UDPgalacturonate in the cytosol. UDPglucuronate 4-epimerase (EC 5.1.3.6), no gene assigned.
- H2O + 6-Phosphosucrose → D-glucose-6-phosphate + D-Fructose in the cytosol. Sucrose 6-phosphate fructohydrolase (EC 3.2.1.26), no gene assigned.
- H2O + Starch → D-Glucose + Amylose in the cytosol. Dextrin 6-alpha-D-glucanohydrolase (EC 3.2.1.33), no gene assigned.
- Phosphate + H+ + Starch ⇌ Glucose-1-phosphate + Amylose in the cytosol. 1,4-alpha-D-Glucan:orthophosphate alpha-D-glucosyltransferase (EC 2.4.1.1), no gene assigned.
- ATP + Glucose-1-phosphate ⇌ PPi + ADPglucose in the cytosol. ATP:alpha-D-glucose-1-phosphate adenyltransferase (EC 2.7.7.27), no gene assigned.
- H2O + Cyclomaltodextrin → Maltodextrin in the cytosol. Cyclomaltodextrin dextrin-hydrolase (decyclizing) (EC 3.2.1.54), no gene assigned.
- H2O + D-Glucoside → D-Glucose + ROH in the cytosol. D-Glucoside glucohydrolase (EC 3.2.1.21), no gene assigned.
- Starch → 4 D-Glucose + Maltose in the cytosol. 1,4-alpha-D-Glucan maltohydrolase (EC 3.2.1.2), no gene assigned.
- H2O + Maltose → 2 D-Glucose in the cytosol. alpha-D-Glucoside glucohydrolase (EC 3.2.1.20), no gene assigned.